Iron-sulfur cluster biosynthesis in Mixta gaviniae

Class: Cofactor biosynthesis. Proteins placed by automatic annotation (unreviewed entries).

Member: cysteine desulfurase (EC 2.8.1.7). Genes: iscS (C2E15_15960, A0A1X1DFH2)
  (sulfur carrier)-H + L-cysteine = (sulfur carrier)-SH + L-alanine [RHEA:43892]
Other members. Genes: sufE (C2E15_09810, A0A1X1DGC7)
